A KEGG organism pathway
Organism: Tenacibaculum retecalamus (Prokaryotes > Bacteria > Bacteroidota > Tenacibaculum)
The steps and any description are KEGG's general ones. This genome's genes are matched to them by orthology.
Only part of this genome's gene assignments is listed here.

## Reactions
  Gangliotriaosylceramide-II3 sulfate => Lactosylceramide sulfate. Gangliotriaosylceramide-II3 sulfate + H2O <=> Lactosylceramide sulfate + N-Acetyl-D-galactosamine (R12963, EC 3.2.1.52). Catalysed by hexosaminidase: PG912_09525.
  Globoside => alpha-D-Galactosyl-(1->4)-beta-D-galactosyl-(1->4)-beta-D-glucosyl-(1<->1)-ceramide. alpha-D-Galactosyl-(1->4)-beta-D-galactosyl-(1->4)-beta-D-glucosyl-(1<->1)-ceramide + N-Acetyl-D-galactosamine <=> Globoside + H2O (R04184, EC 3.2.1.52). Catalysed by hexosaminidase: PG912_09525.
  N-Acetyl-D-galactosaminyl-(N-acetylneuraminyl)-D-galactosyl-D-glucosylceramide => GM3. N-Acetyl-D-galactosaminyl-(N-acetylneuraminyl)-D-galactosyl-D-glucosylceramide + H2O <=> GM3 + N-Acetyl-D-galactosamine (R04586, EC 3.2.1.52). Catalysed by hexosaminidase: PG912_09525.
  GA2 => Lactosylceramide. GA2 + H2O <=> Lactosylceramide + N-Acetyl-D-galactosamine (R03492, EC 3.2.1.52). Catalysed by hexosaminidase: PG912_09525.

Name of this pathway: Sphingolipid metabolism - Tenacibaculum retecalamus
KEGG pathway trt00600
Class: Metabolism > Lipid metabolism
